Phytohormone action > jasmonic acid > perception and signal transduction > receptor complex
Marchantia polymorpha, MapMan bin assignment (PLAZA 5.0)

Identifier: 11.7.2.1
Parent bin: Phytohormone action > jasmonic acid > perception and signal transduction
Child terms with annotated genes: Phytohormone action > jasmonic acid > perception and signal transduction > receptor complex > component COI (1)

Phytohormone action > jasmonic acid > perception and signal transduction > receptor complex > component COI (1):
- Mapoly0025s0025
